# Folate transport and metabolism - Castor canadensis (American beaver)
KEGG pathway ccan04981
Organism: Castor canadensis (American beaver) (Eukaryotes > Animals > Mammals > Rodents)
Derived from the reference map by orthology, which does not show that the pathway is active here.
Class: Organismal Systems > Digestive system

Genes
- Dhfr (109688112): dihydrofolate reductase isoform X1 [K00287; EC 1.5.1.3]
- Mthfd1 (109691124): LOW QUALITY PROTEIN: C-1-tetrahydrofolate synthase, cytoplasmic [K00288; EC 1.5.1.5, 3.5.4.9, 6.3.4.3]
- Bhmt (109675223): betaine--homocysteine S-methyltransferase 1 [K00544; EC 2.1.1.5]
- Bhmt2 (109675244): S-methylmethionine--homocysteine S-methyltransferase BHMT2 [K00547; EC 2.1.1.10]
- Mtr (109682326): methionine synthase isoform X1 [K00548; EC 2.1.1.13]
- Tyms (109700855): thymidylate synthase isoform X1 [K00560; EC 2.1.1.45]
- Shmt2 (109686066): LOW QUALITY PROTEIN: serine hydroxymethyltransferase, mitochondrial [K00600; EC 2.1.2.1]
- Shmt1 (109688189): serine hydroxymethyltransferase, cytosolic [K00600; EC 2.1.2.1]
- Fpgs (109686786): folylpolyglutamate synthase, mitochondrial isoform X1 [K01930; EC 6.3.2.17]
- Mthfs (109697008): 5-formyltetrahydrofolate cyclo-ligase [K01934; EC 6.3.3.2]
- Slco1b3 (109682212): solute carrier organic anion transporter family member 1B3 [K05043]
- Abcc1 (109697739): multidrug resistance-associated protein 1 isoform X1 [K05665; EC 7.6.2.3]
- Abcc2 (109681482): canalicular multispecific organic anion transporter 1 [K05666]
- Abcc3 (109681502): canalicular multispecific organic anion transporter 2 isoform X1 [K05667]
- Abcc5 (109694090): multidrug resistance-associated protein 5 isoform X1 [K05668]
- Abcc4 (109698762): multidrug resistance-associated protein 4 isoform X1 [K05673]
- 109674355: ATP-binding cassette sub-family G member 2-like [K05681]
- 109679387: ATP-binding cassette sub-family G member 3-like [K05681]
- 109687266: ATP-binding cassette sub-family G member 2-like isoform X1 [K05681]
- 109687267: ATP-binding cassette sub-family G member 2-like [K05681]
- Slc22a6 (109679950): solute carrier family 22 member 6 isoform X1 [K08203]
- Slc22a8 (109679949): solute carrier family 22 member 8 [K08205]
- 109693007: folate receptor beta-like isoform X1 [K13649]
- Slco2b1 (109680713): solute carrier organic anion transporter family member 2B1 [K14352]
- Folh1 (109696834): glutamate carboxypeptidase 2 [K14592; EC 3.4.17.21]
- Slc19a1 (109695654): folate transporter 1 isoform X1 [K14609]
- Slc46a1 (109698359): proton-coupled folate transporter isoform X1 [K14613]
- Mthfr (109697792): methylenetetrahydrofolate reductase isoform X1 [K25004; EC 1.5.1.53]
